Organism: Setaria italica
Source: MapMan bin assignment (PLAZA 5.0)

Genes assigned to this bin (1):
- Seita.5G345000

MapMan bin: Protein biosynthesis > ribosome biogenesis > small ribosomal subunit (SSU) > SSU processome > pre-40S ribosomal subunit nuclear export > export factor (Dim2)
Identifier: 17.1.3.2.2.2
Parent bin: Protein biosynthesis > ribosome biogenesis > small ribosomal subunit (SSU) > SSU processome > pre-40S ribosomal subunit nuclear export
